L-alanine degradation via dehydrogenase pathway in Nocardia amikacinitolerans

Class: Amino-acid degradation. Proteins placed by automatic annotation (unreviewed entries).

Sub-pathway: NH(3) and pyruvate from L-alanine
Step 1 of 1: alanine dehydrogenase (EC 1.4.1.1). Genes: SAMN04244553_3715 (A0A285LJN1), SAMN04244553_6548 (A0A285LX75)
  L-alanine + NAD(+) + H2O = pyruvate + NH4(+) + NADH + H(+) [RHEA:18405]
